# SapurV1A.0110s0020 targets

Organism: Salix purpurea
Source: PlantRegMap
Method: promoter scan with the factor's binding motif, no further support

Genes with the motif in their promoter (228):
SapurV1A.0006s0680 SapurV1A.0006s0790 SapurV1A.0006s1010 SapurV1A.0009s0840 SapurV1A.0010s0660 SapurV1A.0010s1200 SapurV1A.0011s0770 SapurV1A.0012s1030 SapurV1A.0014s0620 SapurV1A.0017s0410 SapurV1A.0020s0040 SapurV1A.0020s0090 SapurV1A.0023s0040 SapurV1A.0023s0140 SapurV1A.0023s0920 SapurV1A.0025s0840 SapurV1A.0027s0290 SapurV1A.0028s0470 SapurV1A.0029s0310 SapurV1A.0030s0290 SapurV1A.0035s0560 SapurV1A.0036s1040 SapurV1A.0038s0260 SapurV1A.0044s0060 SapurV1A.0044s0140
SapurV1A.0054s0540 SapurV1A.0061s0340 SapurV1A.0064s0230 SapurV1A.0065s0470 SapurV1A.0069s0380 SapurV1A.0070s0850 SapurV1A.0071s0150 SapurV1A.0071s0430 SapurV1A.0080s0240 SapurV1A.0081s0400 SapurV1A.0083s0060 SapurV1A.0083s0320 SapurV1A.0084s0550 SapurV1A.0086s0070 SapurV1A.0090s0560 SapurV1A.0098s0240 SapurV1A.0103s0060 SapurV1A.0104s0430 SapurV1A.0105s0030 SapurV1A.0110s0020 SapurV1A.0110s0070 SapurV1A.0110s0440 SapurV1A.0112s0160 SapurV1A.0114s0480 SapurV1A.0118s0170
SapurV1A.0119s0260 SapurV1A.0120s0120 SapurV1A.0120s0190 SapurV1A.0121s0130 SapurV1A.0122s0090 SapurV1A.0122s0460 SapurV1A.0125s0020 SapurV1A.0126s0210 SapurV1A.0126s0240 SapurV1A.0131s0410 SapurV1A.0135s0140 SapurV1A.0135s0300 SapurV1A.0136s0350 SapurV1A.0140s0470 SapurV1A.0144s0100 SapurV1A.0146s0110 SapurV1A.0149s0020 SapurV1A.0149s0130 SapurV1A.0152s0410 SapurV1A.0153s0230 SapurV1A.0162s0050 SapurV1A.0167s0110 SapurV1A.0167s0120 SapurV1A.0169s0040 SapurV1A.0171s0180
SapurV1A.0171s0290 SapurV1A.0177s0260 SapurV1A.0186s0310 SapurV1A.0201s0180 SapurV1A.0206s0130 SapurV1A.0208s0240 SapurV1A.0209s0190 SapurV1A.0212s0040 SapurV1A.0214s0330 SapurV1A.0218s0340 SapurV1A.0219s0230 SapurV1A.0223s0150 SapurV1A.0230s0160 SapurV1A.0231s0330 SapurV1A.0232s0070 SapurV1A.0248s0090 SapurV1A.0248s0150 SapurV1A.0248s0240 SapurV1A.0248s0390 SapurV1A.0255s0210 SapurV1A.0271s0050 SapurV1A.0278s0230 SapurV1A.0282s0020 SapurV1A.0282s0100 SapurV1A.0285s0170
SapurV1A.0285s0300 SapurV1A.0295s0090 SapurV1A.0314s0320 SapurV1A.0321s0340 SapurV1A.0321s0360 SapurV1A.0326s0370 SapurV1A.0326s0450 SapurV1A.0327s0190 SapurV1A.0339s0190 SapurV1A.0341s0010 SapurV1A.0341s0110 SapurV1A.0346s0050 SapurV1A.0352s0250 SapurV1A.0362s0400 SapurV1A.0367s0330 SapurV1A.0379s0250 SapurV1A.0390s0280 SapurV1A.0410s0020 SapurV1A.0412s0140 SapurV1A.0412s0150 SapurV1A.0418s0210 SapurV1A.0438s0060 SapurV1A.0440s0050 SapurV1A.0441s0190 SapurV1A.0447s0020
SapurV1A.0447s0170 SapurV1A.0463s0050 SapurV1A.0474s0070 SapurV1A.0477s0200 SapurV1A.0478s0200 SapurV1A.0486s0110 SapurV1A.0495s0070 SapurV1A.0498s0200 SapurV1A.0499s0190 SapurV1A.0514s0230 SapurV1A.0516s0180 SapurV1A.0539s0230 SapurV1A.0543s0160 SapurV1A.0552s0050 SapurV1A.0556s0050 SapurV1A.0557s0180 SapurV1A.0570s0060 SapurV1A.0572s0070 SapurV1A.0576s0070 SapurV1A.0602s0030 SapurV1A.0604s0010 SapurV1A.0609s0160 SapurV1A.0612s0060 SapurV1A.0615s0090 SapurV1A.0620s0040
SapurV1A.0650s0170 SapurV1A.0662s0040 SapurV1A.0670s0020 SapurV1A.0717s0090 SapurV1A.0726s0130 SapurV1A.0729s0170 SapurV1A.0733s0070 SapurV1A.0765s0060 SapurV1A.0822s0100 SapurV1A.0825s0060 SapurV1A.0829s0020 SapurV1A.0845s0120 SapurV1A.0850s0080 SapurV1A.0876s0020 SapurV1A.0889s0020 SapurV1A.0911s0100 SapurV1A.0929s0030 SapurV1A.0973s0090 SapurV1A.1009s0030 SapurV1A.1034s0020 SapurV1A.1036s0010 SapurV1A.1036s0030 SapurV1A.1060s0050 SapurV1A.1069s0060 SapurV1A.1107s0080
SapurV1A.1108s0030 SapurV1A.1110s0100 SapurV1A.1121s0070 SapurV1A.1122s0060 SapurV1A.1126s0060 SapurV1A.1147s0010 SapurV1A.1150s0100 SapurV1A.1152s0110 SapurV1A.1156s0120 SapurV1A.1208s0070 SapurV1A.1276s0030 SapurV1A.1287s0010 SapurV1A.1341s0060 SapurV1A.1357s0120 SapurV1A.1375s0020 SapurV1A.1378s0050 SapurV1A.1413s0070 SapurV1A.1446s0020 SapurV1A.1450s0040 SapurV1A.1475s0030 SapurV1A.1506s0020 SapurV1A.1557s0030 SapurV1A.1557s0080 SapurV1A.1637s0040 SapurV1A.1674s0010
SapurV1A.1674s0040 SapurV1A.1683s0080 SapurV1A.1825s0020 SapurV1A.1827s0010 SapurV1A.1837s0010 SapurV1A.1896s0010 SapurV1A.1900s0030 SapurV1A.1911s0030 SapurV1A.1911s0040 SapurV1A.2065s0010 SapurV1A.2188s0030 SapurV1A.2188s0040 SapurV1A.2240s0040 SapurV1A.2301s0010 SapurV1A.2354s0010 SapurV1A.2495s0040 SapurV1A.2645s0010 SapurV1A.2735s0030 SapurV1A.2843s0020 SapurV1A.3204s0020 SapurV1A.3307s0010 SapurV1A.3431s0010 SapurV1A.3462s0010 SapurV1A.3516s0010 SapurV1A.3536s0010
SapurV1A.3635s0010 SapurV1A.5500s0010 SapurV1A.5869s0010
